Glutathione biosynthesis in Vagococcus hydrophili

Class: Sulfur metabolism. Proteins placed by automatic annotation (unreviewed entries).

Sub-pathway: glutathione from L-cysteine and L-glutamate
Step 1 of 2: glutamate--cysteine ligase (EC 6.3.2.2); glutathione synthase (EC 6.3.2.3). Genes: gshAB (G7082_04105, A0A6G8ART1)
  L-cysteine + L-glutamate + ATP = gamma-L-glutamyl-L-cysteine + ADP + phosphate + H(+) [RHEA:13285]
  gamma-L-glutamyl-L-cysteine + glycine + ATP = glutathione + ADP + phosphate + H(+) [RHEA:13557]
